L-lysine degradation via saccharopine pathway in Pavo cristatus

Class: Amino-acid degradation. Proteins placed by automatic annotation (unreviewed entries).

Other members. Genes: ENSPSTG00000014699.1 (A0A8C9FSW3)
